Membrane Lipid Metabolism in Algiphilus aromaticivorans DG1253
Subsystem of EMBL GEMs Algiphilus aromaticivorans DG1253, a genome-scale metabolic model of Algiphilus aromaticivorans DG1253. It holds 54 reactions and 36 genes.
The model file names no subsystems; reactions are grouped by the subsystem or pathway that their identifiers have in BiGG, VMH, KEGG or MetaCyc, so a group may be only a fragment of its pathway.

- Butanoyl-CoA + FAD ⇌ Crotonoyl-CoA + FADH2 in the cytosol. Acyl-CoA dehydrogenase (butanoyl-CoA) (EC 1.3.99.3), encoded by WP_043765367.1 or WP_043765455.1 or WP_043765518.1 or WP_043766027.1 or WP_043767824.1 or WP_043767838.1 or WP_043768144.1 or WP_043768749.1 or WP_043768783.1 or WP_052368313.1.
- (S)-3-Hydroxybutanoyl-CoA ⇌ Crotonoyl-CoA + H2O in the cytosol. 3-hydroxyacyl-CoA dehydratase (3-hydroxybutanoyl-CoA) (EC 4.2.1.55), encoded by WP_043765525.1 or WP_043765533.1 or WP_043767156.1 or WP_043768140.1 or WP_052367881.1 or WP_084191243.1 or WP_084191299.1.
- FAD + Hexanoyl-CoA (n-C6:0CoA) ⇌ FADH2 + Trans-Hex-2-enoyl-CoA in the cytosol. Acyl-CoA dehydrogenase (hexanoyl-CoA) (EC 1.3.99.3), encoded by WP_043765367.1 or WP_043765455.1 or WP_043765518.1 or WP_043766027.1 or WP_043767824.1 or WP_043767838.1 or WP_043768144.1 or WP_043768749.1 or WP_043768783.1 or WP_052368313.1.
- (S)-3-Hydroxyhexanoyl-CoA ⇌ H2O + Trans-Hex-2-enoyl-CoA in the cytosol. 3-hydroxyacyl-CoA dehydratase (3-hydroxyhexanoyl-CoA) (EC 4.2.1.74), encoded by WP_043765525.1 or WP_043767156.1 or WP_043768140.1 or WP_052367881.1 or WP_084191243.1 or WP_084191299.1.
- FAD + Octanoyl-CoA (n-C8:0CoA) ⇌ FADH2 + Trans-Oct-2-enoyl-CoA in the cytosol. Acyl-CoA dehydrogenase (octanoyl-CoA) (EC 1.3.99.3), encoded by WP_043765367.1 or WP_043765455.1 or WP_043765518.1 or WP_043766027.1 or WP_043767824.1 or WP_043767838.1 or WP_043768144.1 or WP_043768749.1 or WP_052368313.1.
- (S)-3-Hydroxyoctanoyl-CoA ⇌ H2O + Trans-Oct-2-enoyl-CoA in the cytosol. 3-hydroxyacyl-CoA dehydratase (3-hydroxyoctanoyl-CoA) (EC 4.2.1.74), encoded by WP_043765525.1 or WP_043767156.1 or WP_043768140.1 or WP_052367881.1 or WP_084191243.1 or WP_084191299.1.
- Dodecanoyl-CoA (n-C12:0CoA) + FAD → Trans-Dodec-2-enoyl-CoA + FADH2 in the cytosol. Acyl-CoA dehydrogenase (dodecanoyl-CoA) (EC 1.3.99.3), encoded by WP_043765367.1 or WP_043765455.1 or WP_043765518.1 or WP_043766027.1 or WP_043767824.1 or WP_043767838.1 or WP_043768144.1 or WP_043768749.1 or WP_052368313.1.
- (S)-3-Hydroxydodecanoyl-CoA ⇌ Trans-Dodec-2-enoyl-CoA + H2O in the cytosol. 3-hydroxyacyl-CoA dehydratase (3-hydroxydodecanoyl-CoA) (EC 4.2.1.74), encoded by WP_043765525.1 or WP_043767156.1 or WP_052367881.1 or WP_084191243.1 or WP_084191299.1.
- FAD + Tetradecanoyl-CoA (n-C14:0CoA) ⇌ FADH2 + Trans-Tetradec-2-enoyl-CoA in the cytosol. Acyl-CoA dehydrogenase (tetradecanoyl-CoA) (EC 1.3.99.3), encoded by WP_043765367.1 or WP_043765455.1 or WP_043765518.1 or WP_043766027.1 or WP_043767824.1 or WP_043767838.1 or WP_043768144.1 or WP_043768749.1 or WP_052368313.1.
- Tetradecenoyl-CoA (n-C14:1CoA) ⇌ Trans-Tetradec-2-enoyl-CoA in the cytosol. 3-cis-2-trans-enoyl-CoA isomerase (EC 5.3.3.8), encoded by WP_043765525.1 or WP_052367522.1 or WP_052367881.1 or WP_084191299.1.
- (S)-3-Hydroxytetradecanoyl-CoA ⇌ H2O + Trans-Tetradec-2-enoyl-CoA in the cytosol. 3-hydroxyacyl-CoA dehydratase (3-hydroxytetradecanoyl-CoA) (EC 4.2.1.74), encoded by WP_043765525.1 or WP_043767156.1 or WP_043768140.1 or WP_052367881.1 or WP_084191243.1 or WP_084191299.1.
- FAD + Stearoyl-CoA (n-C18:0CoA) ⇌ FADH2 + Trans-Octadec-2-enoyl-CoA in the cytosol. Acyl-CoA dehydrogenase (octadecanoyl-CoA), encoded by WP_043765367.1 or WP_043765455.1 or WP_043765518.1 or WP_043766027.1 or WP_043767824.1 or WP_043767838.1 or WP_043768144.1 or WP_043768749.1 or WP_052368313.1.
- Octadecenoyl-CoA (n-C18:1CoA) ⇌ Trans-Octadec-2-enoyl-CoA in the cytosol. 3-cis-2-trans-enoyl-CoA isomerase (EC 5.3.3.8), encoded by WP_043765525.1 or WP_052367522.1 or WP_052367881.1 or WP_084191299.1.
- (S)-3-Hydroxyoctadecanoyl-CoA ⇌ H2O + Trans-Octadec-2-enoyl-CoA in the cytosol. 3-hydroxyacyl-CoA dehydratase (3-hydroxyoctadecanoyl-CoA) (EC 4.2.1.134), encoded by WP_043765525.1 or WP_052367881.1 or WP_084191243.1 or WP_084191299.1.
- Hexadecenoyl-CoA (n-C16:1CoA) ⇌ Trans-Hexadec-2-enoyl-CoA in the cytosol. 3-cis-2-trans-enoyl-CoA isomerase (EC 5.3.3.8), encoded by WP_043765525.1 or WP_052367522.1 or WP_052367881.1 or WP_084191299.1.
- FAD + Palmitoyl-CoA (n-C16:0CoA) ⇌ FADH2 + Trans-Hexadec-2-enoyl-CoA in the cytosol. Acyl-CoA dehydrogenase (hexadecanoyl-CoA) (EC 1.3.99.3), encoded by WP_043765367.1 or WP_043765455.1 or WP_043765518.1 or WP_043766027.1 or WP_043767824.1 or WP_043767838.1 or WP_043768144.1 or WP_043768749.1 or WP_052368313.1.
- (S)-3-Hydroxyhexadecanoyl-CoA ⇌ H2O + Trans-Hexadec-2-enoyl-CoA in the cytosol. 3-hydroxyacyl-CoA dehydratase (3-hydroxyhexadecanoyl-CoA) (EC 4.2.1.74), encoded by WP_043765525.1 or WP_043767156.1 or WP_043768140.1 or WP_052367881.1 or WP_084191243.1 or WP_084191299.1.
- 2 Acetyl-CoA ⇌ Acetoacetyl-CoA + CoA in the cytosol. Acetyl-CoA C-acetyltransferase (EC 2.3.1.9), encoded by WP_043764633.1 or WP_043767154.1 or WP_043767818.1 or WP_043768624.1 or WP_043769882.1.
- Acetoacetyl-CoA + H+ + NADH ⇌ (S)-3-Hydroxybutanoyl-CoA + NAD+ in the cytosol. 3-hydroxyacyl-CoA dehydrogenase (acetoacetyl-CoA) (EC 1.1.1.35), encoded by WP_084191243.1.
- (S)-3-Hydroxybutanoyl-CoA + NAD+ → Acetoacetyl-CoA + H+ + NADH in the cytosol. 3-hydroxyacyl-CoA dehydrogenase (acetoacetyl-CoA) (EC 1.1.1.35), encoded by WP_043765533.1 or WP_043767156.1 or WP_043767858.1 or WP_052367522.1 or WP_084191243.1.
- Acetoacetyl-CoA + CoA → 2 Acetyl-CoA in the cytosol. 3-ketoacyl-CoA thiolase (EC 2.3.1.9), encoded by WP_043764633.1 or WP_043764741.1 or WP_043767154.1.
- Acetyl-CoA + Butanoyl-CoA ⇌ 3-Oxohexanoyl-CoA + CoA in the cytosol. Acetyl-CoA C-acyltransferase (butanoyl-CoA) (r) (EC 2.3.1.9), encoded by WP_043764633.1 or WP_043767154.1 or WP_043768624.1.
- 3-Oxohexanoyl-CoA + H+ + NADH ⇌ (S)-3-Hydroxyhexanoyl-CoA + NAD+ in the cytosol. 3-hydroxyacyl-CoA dehydrogenase (3-oxohexanoyl-CoA) (EC 1.1.1.35), encoded by WP_084191243.1.
- (S)-3-Hydroxyhexanoyl-CoA + NAD+ → 3-Oxohexanoyl-CoA + H+ + NADH in the cytosol. 3-hydroxyacyl-CoA dehydrogenase (3-oxohexanoyl-CoA) (EC 1.1.1.35), encoded by WP_043767156.1 or WP_043767858.1 or WP_052367522.1 or WP_084191243.1.
- Acetyl-CoA + Hexanoyl-CoA (n-C6:0CoA) ⇌ 3-Oxooctanoyl-CoA + CoA in the cytosol. Acetyl-CoA C-acyltransferase (hexanoyl-CoA) (r) (EC 2.3.1.9), encoded by WP_043764633.1 or WP_043767154.1 or WP_043768624.1.
- 3-Oxooctanoyl-CoA + H+ + NADH ⇌ (S)-3-Hydroxyoctanoyl-CoA + NAD+ in the cytosol. 3-hydroxyacyl-CoA dehydrogenase (3-oxooctanoyl-CoA) (EC 1.1.1.35), encoded by WP_084191243.1.
- (S)-3-Hydroxyoctanoyl-CoA + NAD+ → 3-Oxooctanoyl-CoA + H+ + NADH in the cytosol. 3-hydroxyacyl-CoA dehydrogenase (3-oxooctanoyl-CoA) (EC 1.1.1.35), encoded by WP_043767156.1 or WP_043767858.1 or WP_052367522.1 or WP_084191243.1.
- Acetyl-CoA + Octanoyl-CoA (n-C8:0CoA) ⇌ 3-Oxodecanoyl-CoA + CoA in the cytosol. Acetyl-CoA C-acyltransferase (octanoyl-CoA) (r) (EC 2.3.1.9), encoded by WP_043764633.1 or WP_043767154.1 or WP_043768624.1.
- 3-Oxodecanoyl-CoA + H+ + NADH ⇌ (S)-3-Hydroxydecanoyl-CoA + NAD+ in the cytosol. 3-hydroxyacyl-CoA dehydrogenase (3-oxodecanoyl-CoA) (EC 1.1.1.35), encoded by WP_084191243.1.
- (S)-3-Hydroxydecanoyl-CoA ⇌ Trans-Dec-2-enoyl-CoA + H2O in the cytosol. 3-hydroxyacyl-CoA dehydratase (3-hydroxydecanoyl-CoA) (EC 4.2.1.74), encoded by WP_043765525.1 or WP_043767156.1 or WP_043768140.1 or WP_052367881.1 or WP_084191243.1 or WP_084191299.1.
- Decanoyl-CoA (n-C10:0CoA) + FAD ⇌ Trans-Dec-2-enoyl-CoA + FADH2 in the cytosol. Acyl-CoA dehydrogenase (decanoyl-CoA) (EC 1.3.99.3), encoded by WP_043765367.1 or WP_043765455.1 or WP_043765518.1 or WP_043766027.1 or WP_043767824.1 or WP_043767838.1 or WP_043768144.1 or WP_043768749.1 or WP_052368313.1.
- (S)-3-Hydroxydecanoyl-CoA + NAD+ → 3-Oxodecanoyl-CoA + H+ + NADH in the cytosol. 3-hydroxyacyl-CoA dehydrogenase (3-oxodecanoyl-CoA) (EC 1.1.1.35), encoded by WP_043767156.1 or WP_043767858.1 or WP_052367522.1 or WP_084191243.1.
- Acetyl-CoA + Dodecanoyl-CoA (n-C12:0CoA) ⇌ 3-Oxotetradecanoyl-CoA + CoA in the cytosol. Acetyl-CoA C-acyltransferase (dodecanoyl-CoA) (r) (EC 2.3.1.9), encoded by WP_043764633.1 or WP_043767154.1 or WP_043768624.1.
- 3-Oxotetradecanoyl-CoA + H+ + NADH ⇌ (S)-3-Hydroxytetradecanoyl-CoA + NAD+ in the cytosol. 3-hydroxyacyl-CoA dehydrogenase (3-oxotetradecanoyl-CoA) (EC 1.1.1.35), encoded by WP_084191243.1.
- (S)-3-Hydroxytetradecanoyl-CoA + NAD+ → 3-Oxotetradecanoyl-CoA + H+ + NADH in the cytosol. 3-hydroxyacyl-CoA dehydrogenase (3-oxotetradecanoyl-CoA) (EC 1.1.1.35), encoded by WP_043767156.1 or WP_043767858.1 or WP_052367522.1 or WP_084191243.1.
- Acetyl-CoA + Tetradecanoyl-CoA (n-C14:0CoA) ⇌ 3-Oxohexadecanoyl-CoA + CoA in the cytosol. Acetyl-CoA C-acyltransferase (tetradecanoyl-CoA) (r) (EC 2.3.1.9), encoded by WP_043764633.1 or WP_043767154.1 or WP_043768624.1.
- 3-Oxohexadecanoyl-CoA + H+ + NADH ⇌ (S)-3-Hydroxyhexadecanoyl-CoA + NAD+ in the cytosol. 3-hydroxyacyl-CoA dehydrogenase (3-oxohexadecanoyl-CoA) (EC 1.1.1.35), encoded by WP_084191243.1.
- (S)-3-Hydroxyhexadecanoyl-CoA + NAD+ → 3-Oxohexadecanoyl-CoA + H+ + NADH in the cytosol. 3-hydroxyacyl-CoA dehydrogenase (3-oxohexadecanoyl-CoA) (EC 1.1.1.35), encoded by WP_043767156.1 or WP_043767858.1 or WP_052367522.1 or WP_084191243.1.
- 3-Oxooctadecanoyl-CoA + CoA ⇌ Acetyl-CoA + Palmitoyl-CoA (n-C16:0CoA) in the cytosol. Acetyl-CoA acyltransferase (hexadecanoyl-CoA), (r), encoded by WP_043764633.1 or WP_043767154.1 or WP_043768624.1.
- Acetyl-CoA + ATP + Bicarbonate → ADP + H+ + Malonyl-CoA + Phosphate in the cytosol. Acetyl-CoA carboxylase (EC 6.4.1.2), encoded by WP_043766410.1 and WP_043766470.1 and WP_043768616.1 and WP_043768618.1.
- Acyl carrier protein + Malonyl-CoA ⇌ CoA + Malonyl-[acyl-carrier protein] in the cytosol. Malonyl-CoA-ACP transacylase (EC 2.3.1.86), encoded by WP_043766699.1 or (WP_043766693.1 and WP_043766699.1).
- Acetoacetyl-ACP + 14 H+ + 4 Malonyl-[acyl-carrier protein] + 10 NADPH → 4 Acyl carrier protein + 4 CO2 + Dodecanoyl-ACP (n-C12:0ACP) + 5 H2O + 10 NADP+ in the cytosol. Fatty acid biosynthesis (n-C12:0), encoded by WP_043766690.1 and WP_043766696.1 and WP_043767080.1 and WP_084191721.1.
- Acyl carrier protein + Acetyl-CoA ⇌ Acetyl-ACP + CoA in the cytosol. Acetyl-CoA ACP transacylase (EC 2.3.1.86), encoded by WP_043766690.1 or WP_043768284.1 or (WP_043766693.1 and WP_043768284.1).
- Acetyl-ACP + H+ + Malonyl-[acyl-carrier protein] → Acyl carrier protein + Acetoacetyl-ACP + CO2 in the cytosol. Beta-ketoacyl-ACP synthase (EC 2.3.1.86), encoded by WP_043766690.1 or WP_043768284.1.
- Acetoacetyl-ACP + 17 H+ + 5 Malonyl-[acyl-carrier protein] + 12 NADPH → 5 Acyl carrier protein + 5 CO2 + 6 H2O + Myristoyl-ACP (n-C14:0ACP) + 12 NADP+ in the cytosol. Fatty acid biosynthesis (n-C14:0), encoded by WP_043766690.1 and WP_043766696.1 and WP_043767080.1 and WP_084191721.1.
- Acetoacetyl-ACP + 20 H+ + 6 Malonyl-[acyl-carrier protein] + 14 NADPH → 6 Acyl carrier protein + 6 CO2 + 7 H2O + 14 NADP+ + Palmitoyl-ACP (n-C16:0ACP) in the cytosol. Fatty acid biosynthesis (n-C16:0), encoded by WP_043766690.1 and WP_043766696.1 and WP_043767080.1 and WP_084191721.1.
- Dodecanoyl-ACP (n-C12:0ACP) + 2 H+ + Malonyl-[acyl-carrier protein] + NADPH → (R)-3-Hydroxytetradecanoyl-[acyl-carrier protein] + Acyl carrier protein + CO2 + NADP+ in the cytosol. 3-hydroxy-myristoyl-ACP synthesis, encoded by WP_043766690.1 and WP_043766696.1.
- Acetyl-CoA + H+ + Malonyl-[acyl-carrier protein] → Acetoacetyl-ACP + CO2 + CoA in the cytosol. Beta-ketoacyl-ACP synthase (2) (EC 2.3.1.180), encoded by WP_043766690.1 or WP_043768284.1.
- H+ + Malonyl-[acyl-carrier protein] → Acetyl-ACP + CO2 in the cytosol. Malonyl-ACP decarboxylase (EC 4.1.1.87), encoded by WP_043766690.1 or WP_043768284.1.
- 3-Oxododecanoyl-CoA + CoA → Acetyl-CoA + Decanoyl-CoA (n-C10:0CoA) in the cytosol. Acetyl-CoA C-acyltransferase (decanoyl-CoA) (r) (EC 2.3.1.9), encoded by WP_043764633.1 or WP_043767154.1 or WP_043768624.1.
- 3-Oxododecanoyl-CoA + H+ + NADH ⇌ (S)-3-Hydroxydodecanoyl-CoA + NAD+ in the cytosol. 3-hydroxyacyl-CoA dehydrogenase (3-oxododecanoyl-CoA) (EC 1.1.1.35), encoded by WP_084191243.1.
- (S)-3-Hydroxydodecanoyl-CoA + NAD+ → 3-Oxododecanoyl-CoA + H+ + NADH in the cytosol. 3-hydroxyacyl-CoA dehydrogenase (3-oxododecanoyl-CoA) (EC 1.1.1.35), encoded by WP_043767156.1 or WP_043767858.1 or WP_052367522.1 or WP_084191243.1.
- 3-Oxooctadecanoyl-CoA + H+ + NADH ⇌ (S)-3-Hydroxyoctadecanoyl-CoA + NAD+ in the cytosol. 3-hydroxyacyl-CoA dehydrogenase (3-oxooctadecanoyl-CoA), peroxisomal (EC 1.1.1.35), encoded by WP_084191243.1.
- (S)-3-Hydroxyoctadecanoyl-CoA + NAD+ → 3-Oxooctadecanoyl-CoA + H+ + NADH in the cytosol. 3-hydroxyacyl-CoA dehydrogenase (3-oxooctadecanoyl-CoA) (EC 1.1.1.35), encoded by WP_052367522.1 or WP_084191243.1.